# Phosphonate and phosphinate metabolism - Streptomyces rimosus
KEGG pathway srim00440
Organism: Streptomyces rimosus (Prokaryotes > Bacteria > Actinomycetota > Streptomyces)
Genes are placed on KEGG's reference pathway by orthology. The organism may not use every step.
Class: Metabolism > Metabolism of other amino acids

Natural products containing carbon-phosphorous bonds, so-called C-P compounds, are derivatives of phosphonate and phosphinate with substitution of alkyl group for hydrogen of phosphorus-hydrogen bonds. C-P compounds have been found in many organisms, but only protists and bacteria, mostly Actinobacteria, have biosynthetic capacity. A common reaction in the biosynthetic pathway is C-P bond forming reaction from phosphoenolpyruvate (PEP) to phosphonopyruvate (PnPy) catalyzed by PEP phosphomutase. 2-Aminoethylphosphonate (AEP) is the most abundant C-P compound in the natural world. AEP derivatives include phosphonoprotein, phosphonoglycan, and phosphonolipid. Other known C-P compounds are bioactive substances used in medicine (antibiotics) and agriculture (herbicide) such as fosfomycin, FR-33289, rhizocticin, and bialaphos.

Reactions
* Phosphoenolpyruvate <=> 3-Phosphonopyruvate (R00661, EC 5.4.2.9). Catalysed by phosphoenolpyruvate phosphomutase: aepX (CP984_37460).
* 3-Phosphonopyruvate => Phosphonoacetaldehyde. 3-Phosphonopyruvate <=> Phosphonoacetaldehyde + CO2 (R04053, EC 4.1.1.82). Catalysed by phosphonopyruvate decarboxylase: aepY (CP984_37455).
* Phosphonoacetaldehyde => Phosphonoacetate. Phosphonoacetaldehyde + NAD+ + H2O <=> Phosphonoacetate + NADH + H+ (R04251, EC 1.2.1.-). Catalysed by phosphonoacetaldehyde dehydrogenase: CP984_37480.
* Demethylphosphinothricin => N-Acetyldemethylphosphinothricin. Demethylphosphinothricin + Acetyl-CoA <=> N-Acetyldemethylphosphinothricin + CoA (R08871, EC 2.3.1.183). Catalysed by phosphinothricin acetyltransferase: CP984_23780.
* L-Phosphinothricin => N-Acetylphosphinothricin. Acetyl-CoA + L-Phosphinothricin <=> CoA + N-Acetylphosphinothricin (R08938, EC 2.3.1.183). Catalysed by phosphinothricin acetyltransferase: CP984_23780.

Compounds on the reference map, across all species
Pyruvate; Acetate; Glycine; Formate; Phosphoenolpyruvate; Acetaldehyde; D-Ribose 5-phosphate; D-Ribose 1,5-bisphosphate; Methane; 3-Phosphonopyruvate; Phosphonoacetaldehyde; 2-Aminoethylphosphonate; L-Phosphinothricin; 2-Amino-3-phosphonopropanoate; CMP-2-aminoethylphosphonate; CMP-N-trimethyl-2-aminoethylphosphonate; Diacylglyceryl-2-aminoethylphosphonate; Diacylglyceryl-N-trimethyl-2-aminoethylphosphonate; Lipophosphonoglycan; (2-Amino-1-hydroxyethyl)phosphonate; N-Monomethyl-2-aminoethylphosphonate; N-Dimethyl-2-aminoethylphosphonate; Ceramide 2-aminoethylphosphonate; Phosphonoacetate; Ciliatocholate; 1-Carboxyvinyl carboxyphosphonate; 3-(Hydrohydroxyphosphoryl)pyruvate; 2-Hydroxyethylphosphonate; Hydroxymethylphosphonate; Phosphonoformate; Bialaphos; N-Trimethyl-2-aminoethylphosphonate; Rhizocticin B; 2-Oxo-4-phosphonobutanoate; FR 900098; Formylphosphonate; Rhizocticin A; Phosphonoformyl-CMP; 2-Phosphinomethylmalate; Deamino-alpha-keto-demethylphosphinothricin; N-Acetyldemethylphosphinothricin; N-Acetyldemethylphosphinothricin tripeptide; N-Acetylbialaphos; N-Acetylphosphinothricin; Rhizocticin C; Rhizocticin D; Demethylphosphinothricin; Methylphosphonate; alpha-D-Ribose 1-methylphosphonate 5-triphosphate; alpha-D-Ribose 1-methylphosphonate 5-phosphate; alpha-D-Ribose 1,2-cyclic phosphate 5-phosphate; D-Ribose 2,5-bisphosphate; 3-Phosphinomethylmalate; 2-Acetamidoethylphosphonate; N-Ethylacetamide; (R)-2-(Phosphonomethyl)malate

Related pathways
* Glycolysis / Gluconeogenesis; Pentose phosphate pathway; Glycine, serine and threonine metabolism
